Glycerol degradation via glycerol kinase pathway in Gymnodraco acuticeps

Class: Polyol metabolism. Proteins placed by automatic annotation (unreviewed entries).

Other members. Genes: LOC117546713 (A0A6P8U809), LOC117547587 (A0A6P8UBS1), gk5 (A0A6P8UHB5)
